One subsystem of EMBL GEMs Chryseobacterium frigidisoli DSM 26000, a genome-scale metabolic model of Chryseobacterium frigidisoli DSM 26000: 15 reactions and 11 genes.
The model file names no subsystems; reactions are grouped by the subsystem or pathway that their identifiers have in BiGG, VMH, KEGG or MetaCyc, so a group may be only a fragment of its pathway.

reaction | equation | compartment | EC | gene rule | PMID
L-alanyl-gamma-L-glutamate peptidase | L-alanine-L-glutamate + H2O => L-Alanine + L-Glutamate | cytosol | 3.4.13.18 | WP_090079261.1 | -
Murein D,D-endopeptidase (murein5px4p) (periplasm) | H2O + Two disacharide linked murein units, pentapeptide crosslinked tetrapeptide (A2pm->D-ala) (middle of chain) => Two linked disacharide pentapeptide and tetrapeptide murein units (uncrosslinked, middle of chain) | periplasm | - | WP_090078601.1 or WP_090079207.1 | -
Murein D,D-endopeptidase (murein4px4px4p) (periplasm) | H2O + Three disacharide linked murein units (tetrapeptide crosslinked tetrapeptide (A2pm->D-ala) & tetrapeptide corsslinked tetrapeptide (A2pm->D-ala)) (middle of chain) => Three disacharide linked murein units (tetrapeptide crosslinked tetrapeptide (A2pm->D-ala), one uncrosslinked tetrapaptide) (middle of chain) | periplasm | - | WP_090078601.1 or WP_090079207.1 | -
Murein lytic transglycosylase (murein4px4p4p) (periplasm) | Three disacharide linked murein units (tetrapeptide crosslinked tetrapeptide (A2pm->D-ala), one uncrosslinked tetrapaptide) (middle of chain) => N-Acetyl-D-glucosamine(anhydrous)N-Acetylmuramyl-tetrapeptide + Two disacharide linked murein units, tetrapeptide corsslinked tetrapeptide (A2pm->D-ala) (middle of chain) | periplasm | - | - | -
N-Acetyl-D-glucosamine(anhydrous)N-Acetylmuramyl-tetrapeptide amidase (periplasm) | N-Acetyl-D-glucosamine(anhydrous)N-Acetylmuramyl-tetrapeptide + H2O => L-alanine-D-glutamate-meso-2,6-diaminoheptanedioate-D-alanine + N-Acetyl-D-glucosamine(anhydrous)N-Acetylmuramic acid | periplasm | - | WP_090079940.1 | -
Tetrapeptide (LalaDgluMdapDala) transport via ABC system (periplasm) | ATP [cytosol] + H2O [cytosol] + L-alanine-D-glutamate-meso-2,6-diaminoheptanedioate-D-alanine [periplasm] => L-alanine-D-glutamate-meso-2,6-diaminoheptanedioate-D-alanine [cytosol] + ADP [cytosol] + H+ [cytosol] + Phosphate [cytosol] | several | - | - | -
Tetrapeptide L,D-carboxypeptidase | L-alanine-D-glutamate-meso-2,6-diaminoheptanedioate-D-alanine + H2O => L-alanine-D-glutamate-meso-2,6-diaminoheptanedioate + D-Alanine | cytosol | - | WP_090080364.1 | -
UDP-N-acetylmuramate:L-alanyl-gamma-D-glutamyl-meso-diaminopimelate ligase | L-alanine-D-glutamate-meso-2,6-diaminoheptanedioate + ATP + UDP-N-acetylmuramate => ADP + H+ + Phosphate + UDP-N-acetylmuramoyl-L-alanyl-D-gamma-glutamyl-meso-2,6-diaminopimelate | cytosol | - | WP_090082163.1 | -
UDP-N-acetylmuramate:L-alanyl-gamma-D-glutamyl-meso-diaminopimelate-D-alanine ligase | L-alanine-D-glutamate-meso-2,6-diaminoheptanedioate-D-alanine + ATP + UDP-N-acetylmuramate => ADP + H+ + Phosphate + UDP-N-acetylmuramoyl-L-alanyl-D-gamma-glutamyl-meso-2,6-diaminopimelate-D-alanine | cytosol | - | WP_090082163.1 | -
UDP-N-acetylmuramoyl-L-alanyl-D-gamma-glutamyl-meso-2,6-diaminopimelate-D-alanine L,D-carboxypeptidase | H2O + UDP-N-acetylmuramoyl-L-alanyl-D-gamma-glutamyl-meso-2,6-diaminopimelate-D-alanine => D-Alanine + UDP-N-acetylmuramoyl-L-alanyl-D-gamma-glutamyl-meso-2,6-diaminopimelate | cytosol | - | WP_090080364.1 | -
Murein D,D-endopeptidase (murein4px4p) (periplasm) | H2O + Two disacharide linked murein units, tetrapeptide corsslinked tetrapeptide (A2pm->D-ala) (middle of chain) => Two linked disacharide tetrapeptide murein units (uncrosslinked, middle of chain) | periplasm | - | WP_090078601.1 or WP_090079207.1 | -
Murein L,D-endopeptidase (murein5px3p) (periplasm) | H2O + Two disacharide linked murein units, pentapeptide corsslinked tripeptide (A2pm->A2pm) (middle of chain) => Two linked disacharide pentapeptide and tripeptide murein units (uncrosslinked, middle of chain) | periplasm | - | WP_090078693.1 or WP_090079055.1 or WP_090079584.1 or WP_090079831.1 or WP_090081197.1 | -
Murein lytic transglycosylase (murein4p3p) (periplasm) | Two linked disacharide tetrapeptide and tripeptide murein units (uncrosslinked, middle of chain) => N-Acetyl-D-glucosamine(anhydrous)N-Acetylmuramyl-tripeptide + N-Acetyl-D-glucosamine(anhydrous)N-Acetylmuramyl-tetrapeptide | periplasm | - | - | -
N-Acetyl-D-glucosamine(anhydrous)N-Acetylmuramyl-tripeptide amidase (periplasm) | N-Acetyl-D-glucosamine(anhydrous)N-Acetylmuramyl-tripeptide + H2O => L-alanine-D-glutamate-meso-2,6-diaminoheptanedioate + N-Acetyl-D-glucosamine(anhydrous)N-Acetylmuramic acid | periplasm | - | WP_090079940.1 | -
Tripeptide (LalaDgluMdap) transport via ABC system (periplasm) | ATP [cytosol] + H2O [cytosol] + L-alanine-D-glutamate-meso-2,6-diaminoheptanedioate [periplasm] => L-alanine-D-glutamate-meso-2,6-diaminoheptanedioate [cytosol] + ADP [cytosol] + H+ [cytosol] + Phosphate [cytosol] | several | - | - | -

Genes: WP_090080364.1, WP_090079940.1, WP_090079261.1, WP_090078601.1, WP_090079207.1, WP_090078693.1, WP_090079055.1, WP_090079584.1, WP_090079831.1, WP_090081197.1, WP_090082163.1

Subsystem: Murein Recycling